Organism: Nocardioides baekrokdamisoli. Proteins placed by automatic annotation (unreviewed entries).

Sub-pathway: L-tryptophan from chorismate
Step 2 of 5: anthranilate phosphoribosyltransferase (EC 2.4.2.18). Genes: trpD1 (Back2_25740, A0A3G9IGZ2)
  N-(5-phospho-beta-D-ribosyl)anthranilate + diphosphate = 5-phospho-alpha-D-ribose 1-diphosphate + anthranilate [RHEA:11768]
Step 4 of 5: indole-3-glycerol-phosphate synthase (EC 4.1.1.48). Genes: trpC1 (Back2_05410, A0A3G9IYK5)
  1-(2-carboxyphenylamino)-1-deoxy-D-ribulose 5-phosphate + H(+) = (1S,2R)-1-C-(indol-3-yl)glycerol 3-phosphate + CO2 + H2O [RHEA:23476]
Step 5 of 5: tryptophan synthase (EC 4.2.1.20). Genes: trpA (Back2_05390, A0A3G9ICZ9), trpB (Back2_05400, A0A3G9IVD9)
  (1S,2R)-1-C-(indol-3-yl)glycerol 3-phosphate + L-serine = D-glyceraldehyde 3-phosphate + L-tryptophan + H2O [RHEA:10532]

Pathway: L-tryptophan biosynthesis (amino-acid biosynthesis) in Nocardioides baekrokdamisoli.
